Raoultella ornithinolytica MG
=============================

Carbohydrate-active enzymes of this genome, by CAZy family (locus or protein name [GenBank protein]).
Taxonomy ID: 54291
Lineage: cellular organisms; Bacteria; Pseudomonadati; Pseudomonadota; Gammaproteobacteria; Enterobacterales; Enterobacteriaceae; Klebsiella/Raoultella group; Raoultella
Glycoside Hydrolases (GH) in 70 proteins; GlycosylTransferases (GT) in 46 proteins; Polysaccharide Lyases (PL) in 3 proteins; Carbohydrate Esterases (CE) in 5 proteins; Carbohydrate-Binding Modules (CBM) in 11 proteins

GH1 (7): BK817_18560 [APB06880.1]; BK817_20935 [APB07315.1]; BK817_22050 [APB07525.1]; BK817_19770 [APB07101.1]; BK817_07185 [APB04774.1]; BK817_14860 [APB06202.1]; BK817_08805 [APB05073.1]
GH2 (2): BK817_23025 [APB07712.1]; BK817_13975 (LacZ) [APB06035.1]
GH3 (3): BK817_10300 [APB05351.1]; BK817_11355 [APB05548.1]; BK817_18520 [APB06872.1]
GH4 (5): BK817_00340 [APB03504.1]; BK817_02680 [APB03930.1]; BK817_11190 [APB05516.1]; BK817_03315 [APB04047.1]; BK817_00695 [APB03572.1]
GH5 (1): BK817_13595 [APB05964.1]
GH8 (2): BK817_25060 [APB08101.1]; BK817_25010 [APB08091.2]
GH13 (4): BK817_03325 [APB04049.1]; BK817_25290 [APB08142.1]; BK817_26165 [APB08283.1]; BK817_17575 [APB06703.1]
GH18 (1): BK817_11020 [APB05484.1]
GH20 (1): BK817_03345 [APB04053.1]
GH23 (5): BK817_22405 [APB07595.1]; BK817_04480 [APB04265.1]; BK817_16675 (EmtA) [APB06534.1]; BK817_02395 [APB03874.1]; BK817_20105 (MltF) [APB07166.2]
GH23+CBM50+CBM50 (1): BK817_05630 [APB04481.1]
GH24 (2): BK817_10640 [APB05414.1]; BK817_14215 [APB06081.1]
GH31 (1): BK817_08835 [APB05079.1]
GH32 (2): BK817_07200 [APB04777.1]; BK817_21640 [APB07450.1]
GH36 (2): BK817_23270 [APB07760.1]; BK817_01230 [APB03673.1]
GH37 (2): BK817_24950 [APB08080.1]; BK817_16630 [APB06525.1]
GH39 (1): BK817_18145 (fragment) [APB06806.2]
GH42 (2): BK817_06645 [APB04668.1]; BK817_03150 [APB04017.1]
GH43 (1): BK817_05060 [APB04378.1]
GH43+CBM91 (2): BK817_03670 [APB04116.1]; BK817_03515 [APB04087.1]
GH53 (1): BK817_06640 [APB04667.1]
GH63 (1): BK817_23050 [APB07717.1]
GH77 (1): BK817_24430 [APB07981.1]
GH78 (1): BK817_12730 [APB05806.1]
GH88 (1): BK817_22540 [APB07620.1]
GH90 (1): BK817_14055 [APB06050.1]
GH102 (1): BK817_21430 [APB07412.1]
GH103 (1): BK817_20855 [APB07299.1]
GH105 (1): BK817_17165 [APB06632.1]
GH108 (1): BK817_17400 [APB06675.1]
GH127 (1): BK817_25380 [APB08158.1]
GH154 (1): BK817_22550 [APB07622.1]
GH186 (2): BK817_10090 [APB05309.2]; BK817_12390 [APB05740.1]
GHnc (3): BK817_13750 [APB05992.1]; BK817_25285 [APB08141.2]; BK817_10250 (YceG) [APB05341.1]
GT2 (13): BK817_25080 [APB08105.1]; BK817_00170 [APB03472.1]; BK817_10095 [APB05310.1]; BK817_00160 [APB03470.1]; BK817_00095 [APB03457.1]; BK817_25020 (BcsA) [APB08093.1]; BK817_24735 [APB08039.1]; BK817_18170 [APB08507.1]; BK817_18075 [APB06792.1]; BK817_24810 [APB08054.1]; BK817_18085 [APB06794.1]; BK817_05850 [APB04518.1]; BK817_27435 [AZB50827.1]
GT4 (4): BK817_18080 [APB06793.1]; BK817_00155 [APB03469.1]; BK817_18175 [APB06811.1]; BK817_00150 [APB03468.1]
GT5 (1): BK817_24470 [APB07989.1]
GT9 (5): BK817_00120 [APB03462.1]; BK817_00145 [APB03467.1]; BK817_00135 [APB03465.1]; BK817_00115 [APB03461.1]; BK817_10915 [APB08431.1]
GT19 (1): BK817_05475 [APB04458.1]
GT20 (1): BK817_17180 [APB06635.1]
GT26 (1): BK817_01645 [APB03747.1]
GT28 (1): BK817_04960 [APB04358.1]
GT30 (1): BK817_00165 [APB03471.1]
GT35 (2): BK817_24435 [APB07982.1]; BK817_24465 [APB07988.1]
GT51 (5): BK817_19920 [APB07131.1]; BK817_13295 (fragment) [APB05915.1]; BK817_23585 [APB07820.1]; BK817_05320 [APB04428.1]; BK817_24335 [APB07962.2]
GT56 (1): BK817_01635 [APB03745.1]
GT73 (1): BK817_00125 [APB03463.1]
GT83 (1): BK817_24795 [APB08051.1]
GT84+GH189+GH94 (1): BK817_12315 [APB08446.1]
GT111+GT8 (1): BK817_18095 [APB06796.1]
GT119 (2): BK817_04955 (FtsW) [APB04357.1]; BK817_07965 (RodA) [APB04925.1]
GT120 (1): BK817_01640 [APB03746.1]
GT121 (1): BK817_00130 [APB03464.2]
GTnc (1): BK817_18160 [APB06809.1]
PL9 (1): BK817_00875 [APB03608.1]
PL22 (2): BK817_21630 [APB07448.1]; BK817_21665 [APB07455.1]
CE4 (1): BK817_09750 [APB05250.1]
CE8 (1): BK817_08520 [APB05018.1]
CE9 (2): BK817_23255 [APB07757.1]; BK817_08115 [APB04947.1]
CE11 (1): BK817_04990 [APB04364.1]
CBM34+GH13 (1): BK817_06205 [APB04585.1]
CBM41+CBM48+GH13 (1): BK817_05305 [APB04425.1]
CBM48+GH13 (2): BK817_24485 [APB07992.1]; BK817_24480 [APB07991.1]
CBM50 (3): BK817_21120 (NlpD) [APB07350.1]; BK817_21980 [APB07514.1]; BK817_17075 [APB06614.1]